Organism: Oryza brachyantha
Source: MapMan bin assignment (PLAZA 5.0)

Genes assigned to this bin (4):
- LOC102715867 (uncharacterized LOC102715867)
- LOC102721611 (zinc finger protein VAR3, chloroplastic)
- LOC102712975 (uncharacterized LOC102712975)
- OB03G38510

MapMan bin: RNA processing > organelle machinery > RNA modification > C-to-U RNA editing > RNA editing factor (OZ)
Identifier: 16.11.3.3.3
Parent bin: RNA processing > organelle machinery > RNA modification > C-to-U RNA editing
